AZIN1
Organism: Homo sapiens
Evidence: text mining, prediction, high-throughput screens or automatic expansion of pathway diagrams; not curated as such by hand
Identifier: O14977
Protein name: Antizyme inhibitor 1

Text-mined or predicted regulation:
1. HIF1A (Hypoxia-inducible factor 1-alpha) regulates transcription of AZIN1 [ARACNe-GTEx, PAZAR, DoRothEA confidence D; PMID 21447827]
2. Transcription factors without a cited paper, each regulates transcription of AZIN1: ATF2, ZBTB11 [ARACNe-GTEx, ReMap, DoRothEA confidence C]; CEBPA, CTCF, E2F4, EGR1, ESR1, ETS1, FOS, FOXA1, GATA2, GATA3, HNF4A, MITF, RUNX1, SOX2, SPI1, STAT1, TAL1, TFAP2C, VDR [PAZAR, DoRothEA confidence D]; E2F1 [HOCOMOCO, PAZAR, DoRothEA confidence C]; ESR2, GLYR1, NFKB2, SRF, STAT5B, YY1, ZFX, ZNF207, ZNF639 [ReMap, DoRothEA confidence D]; FOXP1 [PAZAR, ReMap, DoRothEA confidence B]; TAF1 [ENCODE-proximal]